Thymidylate biosynthesis in Candidatus Azobacteroides pseudotrichonymphae genomovar. CFP2 CfPt1-2

Genome GCF_000010645.1 (Bacteroidota); 2 of 7 orthologous groups present.

- Dut, dUTP pyrophosphatase (dUTPase) (COG0756; EC 3.6.1.23): CFPG_RS01030 (WP_012573208.1, 143 aa)
- ThyA, Thymidylate synthase (COG0207; EC 2.1.1.45): CFPG_RS02960 (WP_012573534.1, 256 aa)
Not found in this genome: NrdD (COG1328), Dcd (COG0717), Dut2 (COG4508), ThyX (COG1351), Tmk (COG0125)
